(R)-mevalonate degradation in Robiginitalea biformata HTCC2501

Class: Metabolic intermediate metabolism. Proteins placed by automatic annotation (unreviewed entries).

Sub-pathway: (S)-3-hydroxy-3-methylglutaryl-CoA from (R)-mevalonate
Step 1 of 1: hydroxymethylglutaryl-CoA reductase (EC 1.1.1.88). Genes: RB2501_08860 (A4CJ92)
  (R)-mevalonate + 2 NAD(+) + CoA = (3S)-3-hydroxy-3-methylglutaryl-CoA + 2 NADH + 2 H(+) [RHEA:14833]
